A KEGG organism pathway
Organism: Solibaculum mannosilyticum (Prokaryotes > Bacteria > Clostridia > Solibaculum)
Projected from a reference pathway through KEGG orthologs, so not all of it need apply to this organism.
Only part of this genome's gene assignments is listed here.

Reaction sequence 1 (genes listed for only part of it):
1) L-Aspartate => Iminoaspartate. Reaction R00481 or R07410 or R07407.
2) Iminoaspartate => Quinolinate. Quinolinate + 2 H2O + Orthophosphate <=> Iminoaspartate + Glycerone phosphate (R04292, EC 2.5.1.72). Catalysed by quinolinate synthase: nadA (C12CBH8_22540).
3) Quinolinate => Nicotinate D-ribonucleotide. Nicotinate D-ribonucleotide + Diphosphate + CO2 <=> Quinolinate + 5-Phospho-alpha-D-ribose 1-diphosphate (R03348, EC 2.4.2.19). Catalysed by nicotinate-nucleotide pyrophosphorylase (carboxylating): C12CBH8_19050.
4) Nicotinate D-ribonucleotide <=> Deamino-NAD+. ATP + Nicotinate D-ribonucleotide <=> Diphosphate + Deamino-NAD+ (R03005, EC 2.7.7.18). Catalysed by nicotinate-nucleotide adenylyltransferase: nadD (C12CBH8_08910).
5) Deamino-NAD+ => NAD+. ATP + Deamino-NAD+ + Ammonia <=> AMP + Diphosphate + NAD+ (R00189, EC 6.3.1.5). Catalysed by NAD+ synthase: nadE (C12CBH8_05150).

Further reactions:
* Deamino-NAD+ => Nicotinate D-ribonucleotide. Deamino-NAD+ + H2O <=> AMP + Nicotinate D-ribonucleotide (R03004, EC 3.6.1.9). Catalysed by nucleoside triphosphate diphosphatase: C12CBH8_08350.
* NAD+ => Nicotinamide D-ribonucleotide. NAD+ + H2O <=> AMP + Nicotinamide D-ribonucleotide (R00103, EC 3.6.1.9). Catalysed by nucleoside triphosphate diphosphatase: C12CBH8_08350.
* Nicotinamide D-ribonucleotide <=> NAD+. ATP + Nicotinamide D-ribonucleotide <=> Diphosphate + NAD+ (R00137, EC 2.7.7.18). Catalysed by nicotinate-nucleotide adenylyltransferase: nadD.
* NAD+ => NADP+. ATP + NAD+ <=> ADP + NADP+ (R00104, EC 2.7.1.23). Catalysed by NAD+ kinase: nadK (C12CBH8_11380).

Name of this pathway: Nicotinate and nicotinamide metabolism - Solibaculum mannosilyticum
KEGG pathway sman00760
Class: Metabolism > Metabolism of cofactors and vitamins
